Pathway: Lysine biosynthesis - Neobacillus drentensis
KEGG pathway ndt00300
Organism: Neobacillus drentensis (Prokaryotes > Bacteria > Bacilli > Neobacillus)
The steps and any description are KEGG's general ones. This genome's genes are matched to them by orthology.
Class: Metabolism > Amino acid metabolism

[Lysine biosynthesis, acetyl-DAP pathway, aspartate => lysine (module M00525, complete in this genome)]
1) L-Aspartate => 4-Phospho-L-aspartate. ATP + L-Aspartate <=> ADP + 4-Phospho-L-aspartate (R00480, EC 2.7.2.4). Catalysed by aspartate kinase: dapG (L1999_08780), L1999_19170, L1999_22800.
2) 4-Phospho-L-aspartate => L-Aspartate 4-semialdehyde. L-Aspartate 4-semialdehyde + Orthophosphate + NADP+ <=> 4-Phospho-L-aspartate + NADPH + H+ (R02291, EC 1.2.1.11). Catalysed by aspartate-semialdehyde dehydrogenase: asd (L1999_08775).
3) L-Aspartate 4-semialdehyde => (2S,4S)-4-Hydroxy-2,3,4,5-tetrahydrodipicolinate. L-Aspartate 4-semialdehyde + Pyruvate <=> (2S,4S)-4-Hydroxy-2,3,4,5-tetrahydrodipicolinate + H2O (R10147, EC 4.3.3.7). Catalysed by 4-hydroxy-tetrahydrodipicolinate synthase: dapA (L1999_08785), dapA (L1999_16485), dapA (L1999_26405).
4) (2S,4S)-4-Hydroxy-2,3,4,5-tetrahydrodipicolinate => 2,3,4,5-Tetrahydrodipicolinate. 2,3,4,5-Tetrahydrodipicolinate + NAD+ + H2O <=> (2S,4S)-4-Hydroxy-2,3,4,5-tetrahydrodipicolinate + NADH + H+ (R04198, EC 1.17.1.8). Catalysed by 4-hydroxy-tetrahydrodipicolinate reductase: dapB (L1999_20490). Alternatively: 2,3,4,5-Tetrahydrodipicolinate + NADP+ + H2O <=> (2S,4S)-4-Hydroxy-2,3,4,5-tetrahydrodipicolinate + NADPH + H+ (R04199, EC 1.17.1.8). Catalysed by 4-hydroxy-tetrahydrodipicolinate reductase: dapB.
5) 2,3,4,5-Tetrahydrodipicolinate => N-Acetyl-L-2-amino-6-oxopimelate. 2,3,4,5-Tetrahydrodipicolinate + Acetyl-CoA + H2O <=> N-Acetyl-L-2-amino-6-oxopimelate + CoA (R04364, EC 2.3.1.89). Catalysed by tetrahydrodipicolinate N-acetyltransferase: dapD (L1999_07835).
6) N-Acetyl-L-2-amino-6-oxopimelate => N6-Acetyl-LL-2,6-diaminoheptanedioate. N6-Acetyl-LL-2,6-diaminoheptanedioate + 2-Oxoglutarate <=> N-Acetyl-L-2-amino-6-oxopimelate + L-Glutamate (R04467, EC 2.6.1.-). Catalysed by aminotransferase: L1999_07780.
7) N6-Acetyl-LL-2,6-diaminoheptanedioate <=> LL-2,6-Diaminoheptanedioate. N6-Acetyl-LL-2,6-diaminoheptanedioate + H2O <=> Acetate + LL-2,6-Diaminoheptanedioate (R02733, EC 3.5.1.47). Catalysed by N-acetyldiaminopimelate deacetylase: L1999_07840.
8) LL-2,6-Diaminoheptanedioate <=> meso-2,6-Diaminoheptanedioate (R02735, EC 5.1.1.7). Catalysed by diaminopimelate epimerase: dapF (L1999_19535).
9) meso-2,6-Diaminoheptanedioate => L-Lysine. meso-2,6-Diaminoheptanedioate <=> L-Lysine + CO2 (R00451, EC 4.1.1.20). Catalysed by diaminopimelate decarboxylase: lysA (L1999_20880).

[Further reactions]
- 2-Oxoadipate <=> L-2-Aminoadipate. L-2-Aminoadipate + 2-Oxoglutarate <=> 2-Oxoadipate + L-Glutamate (R01939, EC 2.6.1.39). Catalysed by 2-aminoadipate transaminase: L1999_09705, L1999_18495.
- N-Succinyl-2-L-amino-6-oxoheptanedioate <=> N-Succinyl-LL-2,6-diaminoheptanedioate. N-Succinyl-LL-2,6-diaminoheptanedioate + 2-Oxoglutarate <=> N-Succinyl-2-L-amino-6-oxoheptanedioate + L-Glutamate (R04475, EC 2.6.1.17). Catalysed by acetylornithine/N-succinyldiaminopimelate aminotransferase: L1999_05085.
- 2,3,4,5-Tetrahydrodipicolinate <=> LL-2,6-Diaminoheptanedioate. LL-2,6-Diaminoheptanedioate + 2-Oxoglutarate <=> 2,3,4,5-Tetrahydrodipicolinate + L-Glutamate + H2O (R07613, EC 2.6.1.83). Catalysed by LL-diaminopimelate aminotransferase: L1999_07495.
- meso-2,6-Diaminoheptanedioate => UDP-N-acetylmuramoyl-L-alanyl-gamma-D-glutamyl-meso-2,6-diaminopimelate. ATP + UDP-N-acetylmuramoyl-L-alanyl-D-glutamate + meso-2,6-Diaminoheptanedioate <=> ADP + Orthophosphate + UDP-N-acetylmuramoyl-L-alanyl-gamma-D-glutamyl-meso-2,6-diaminopimelate (R02788, EC 6.3.2.13). Catalysed by UDP-N-acetylmuramoyl-L-alanyl-D-glutamate--2,6-diaminopimelate ligase: L1999_08215.
- UDP-N-acetylmuramoyl-L-alanyl-gamma-D-glutamyl-meso-2,6-diaminopimelate => UDP-N-acetylmuramoyl-L-alanyl-D-glutamyl-6-carboxy-L-lysyl-D-alanyl-D-alanine. ATP + UDP-N-acetylmuramoyl-L-alanyl-gamma-D-glutamyl-meso-2,6-diaminopimelate + D-Alanyl-D-alanine <=> ADP + Orthophosphate + UDP-N-acetylmuramoyl-L-alanyl-D-glutamyl-6-carboxy-L-lysyl-D-alanyl-D-alanine (R04617, EC 6.3.2.10). Catalysed by UDP-N-acetylmuramoyl-tripeptide--D-alanyl-D-alanine ligase: L1999_12975, L1999_01215.
- L-Homoserine <=> L-Aspartate 4-semialdehyde. L-Homoserine + NAD+ <=> L-Aspartate 4-semialdehyde + NADH + H+ (R01773, EC 1.1.1.3). Catalysed by homoserine dehydrogenase: L1999_05115, L1999_23915.
- L-Homoserine <=> L-Aspartate 4-semialdehyde. L-Homoserine + NADP+ <=> L-Aspartate 4-semialdehyde + NADPH + H+ (R01775, EC 1.1.1.3). Catalysed by homoserine dehydrogenase: L1999_05115, L1999_23915.

[Compounds on the reference map, across all species]
Acetyl-CoA; 2-Oxoglutarate; L-Lysine; L-Aspartate; L-Homoserine; 2-Oxoadipate; L-Aspartate 4-semialdehyde; N6-(L-1,3-Dicarboxypropyl)-L-lysine; LL-2,6-Diaminoheptanedioate; meso-2,6-Diaminoheptanedioate; L-2-Aminoadipate; (R)-2-Hydroxybutane-1,2,4-tricarboxylate; 4-Phospho-L-aspartate; L-2-Amino-6-oxoheptanedioate; 2,3,4,5-Tetrahydrodipicolinate; (Z)-But-1-ene-1,2,4-tricarboxylate; L-2-Aminoadipate 6-semialdehyde; N6-Acetyl-LL-2,6-diaminoheptanedioate; N-Succinyl-LL-2,6-diaminoheptanedioate; N-Succinyl-2-L-amino-6-oxoheptanedioate; UDP-N-acetylmuramoyl-L-alanyl-gamma-D-glutamyl-meso-2,6-diaminopimelate; UDP-N-acetylmuramoyl-L-alanyl-D-glutamyl-6-carboxy-L-lysyl-D-alanyl-D-alanine; alpha-Aminoadipoyl-S-acyl enzyme; N-Acetyl-L-2-amino-6-oxopimelate; L-2-Aminoadipate adenylate; Homoisocitrate; L-Pyrrolysine; LysW-gamma-L-alpha-aminoadipate; LysW-gamma-L-alpha-aminoadipyl 6-phosphate; LysW-gamma-L-alpha-aminoadipate 6-semialdehyde; LysW-gamma-L-lysine; (2S,4S)-4-Hydroxy-2,3,4,5-tetrahydrodipicolinate; (2R,3R)-3-Methylornithine; (2R,3R)-3-Methylornithinyl-N6-lysine; (2R,3R)-3-Methylglutamyl-5-semialdehyde-N6-lysine

[Modules complete in this genome]
- Lysine biosynthesis, DAP aminotransferase pathway, aspartate => lysine (M00527)
- Lysine biosynthesis, acetyl-DAP pathway, aspartate => lysine (M00525)

[Related pathways]
- Glycolysis / Gluconeogenesis; Citrate cycle (TCA cycle); Alanine, aspartate and glutamate metabolism; Glycine, serine and threonine metabolism; Lysine degradation; Peptidoglycan biosynthesis; Pyruvate metabolism
